External stimuli response > temperature > heat response > organellar chaperone (Clp-p/Clp-m)
Glycine max, MapMan bin assignment (MapMan store resource 533)

Identifier: 26.4.2.4
Parent bin: External stimuli response > temperature > heat response

Genes assigned to this bin (5):
- LOC100816840 (chaperone protein ClpB3, chloroplastic)
- LOC100782242 (chaperone protein ClpB4, mitochondrial)
- LOC100795662 (chaperone protein ClpB3, chloroplastic)
- LOC100801296 (chaperone protein ClpB3, chloroplastic)
- LOC100785346 (chaperone protein ClpB3, chloroplastic)
